AGORA2 Pseudomonas stutzeri ATCC 17588 LMG 11199: Reactions with no subsystem
Organism: Pseudomonas stutzeri ATCC 17588 LMG 11199
1 reaction.

1. bio1
   0.0030965 10-Formyltetrahydrofolate + 0.0030965 2-Demethylmenaquinone 8 + 0.0030965 5-Methyltetrahydrofolate + 0.0030965 acyl carrier protein + 0.025011 Peptidoglycan polymer (n subunits) + 0.0030965 Adenosylcobalamin + 0.42793 L-alanine + 0.0030965 S-Adenosyl-L-methionine + 0.2467 L-arginine + 0.20083 L-asparagine + 0.20083 L-aspartate + 40.1102 ATP + 0.0030965 calcium(2+) + 0.0030965 Chloride + 0.010648 cardiolipin (tetraoctadecanoyl, n-C18:0) + 0.010648 cardiolipin (14-methyl-hexadecanoyl, anteiso-C17) + 0.010648 cardiolipin (15-methyl-hexadecanoyl, iso-C17) + 0.0030965 CoA + 0.0030965 Co2+ + 0.025011 core oligosaccharide lipid A + 0.084104 CTP + 0.0030965 Cu2+ + 0.076147 L-cysteine + 0.011616 dATP + 0.020421 dCTP + 0.020421 dGTP + DNA replication + 0.02504 dTDP-L-rhamnose + 0.011616 dTTP + 0.0030965 FAD + 0.0030965 Fe2+ + 0.0030965 Fe3+ + 0.21909 L-glutamine + 0.21909 L-glutamate + 0.50987 Glycine + 0.0030965 Reduced glutathione + 0.13541 GTP + 35.5403 H2O + 0.079264 L-histidine + 0.2418 L-isoleucine + 0.0030965 potassium + 0.02504 KDO(2)-lipid IV(A) with laurate + 0.37539 L-leucine + 0.28544 L-lysine + 0.1278 L-methionine + 0.0030965 magnesium + 0.0030965 Mn2+ + 0.0030965 Menaquinone 8 + 0.0030965 NAD+ + 0.0030965 NADP+ + 0.010648 phosphatidylethanolamine (dioctadecanoyl, n-C18:0) + 0.010648 Phosphatidylethanolamine (14-methyl-hexadecanoyl, anteiso-C17) + 0.010648 Phosphatidylethanolamine (15-methyl-hexadecanoyl, iso-C17) + 0.010648 Phosphatidylglycerol (dioctadecanoyl, n-C18:0) + 0.010648 Phosphatidylglycerol (14-methyl-hexadecanoyl, anteiso-C17) + 0.010648 Phosphatidylglycerol (15-methyl-hexadecanoyl, iso-C17) + 0.15452 L-phenylalanine + 0.0030965 Protoheme + 0.18435 L-proline + Protein biosynthesis + 0.0030965 Putrescine + 0.0030965 Pyridoxal 5-phosphate + 0.0030965 Ubiquinone-8 + 0.0030965 Riboflavin + RNA transcription + 0.17946 L-serine + 0.0030965 Siroheme + 0.0030965 sulfate + 0.0030965 Spermidine + 0.0030965 5,6,7,8-Tetrahydrofolate + 0.0030965 Thiamine diphosphate + 0.21107 L-threonine + 0.047202 L-tryptophan + 0.12068 L-tyrosine + 0.025011 Undecaprenyl diphosphate + 0.090832 UTP + 0.35223 L-valine + 0.0030965 Zinc → 0.025011 Peptidoglycan polymer (n-1 subunits) + 40 ADP + 0.0030965 apoprotein + Produced biomass + 0.0030965 Cobinamide + 0.0030965 5,6-Dimethylbenzimidazole + 40 H+ + 39.9969 phosphate + 0.48459 Diphosphate  (cytoplasm)